Target: Eral1
Organism: Mus musculus (translated from human by orthology)
Evidence: text mining, prediction, high-throughput screens or automatic expansion of pathway diagrams; not curated as such by hand
Identifier: Q9CZU4
Protein name: GTPase Era, mitochondrial

Text-mined or predicted regulation:
Prkcq (Protein kinase C theta type) acts on Eral1 [NetworKIN; PMID 17570479]
Transcription factors without a cited paper, each regulates transcription of Eral1: Egr1, Ets1, Fos [PAZAR, DoRothEA confidence D]; Yy1 [ENCODE-proximal]